Biosynthesis of unsaturated fatty acids - Streptomyces lividans
KEGG pathway slv01040
Organism: Streptomyces lividans (Prokaryotes > Bacteria > Actinomycetota > Streptomyces)
Genes are placed on KEGG's reference pathway by orthology. The organism may not use every step.
Class: Metabolism > Lipid metabolism

Reactions
(6Z,9Z,12Z,15Z,18Z,21Z)-Tetracosahexaenoyl-CoA => (2E,6Z,9Z,12Z,15Z,18Z,21Z)-Tetracosaheptaenoyl-CoA. (6Z,9Z,12Z,15Z,18Z,21Z)-Tetracosahexaenoyl-CoA + Oxygen <=> (2E,6Z,9Z,12Z,15Z,18Z,21Z)-Tetracosaheptaenoyl-CoA + Hydrogen peroxide (R07934, EC 1.3.3.6). Catalysed by acyl-CoA oxidase: SLIV_21455.
(6Z,9Z,12Z,15Z,18Z)-Tetracosapentaenoyl-CoA => (2E,6Z,9Z,12Z,15Z,18Z)-Tetracosahexaenoyl-CoA. (6Z,9Z,12Z,15Z,18Z)-Tetracosapentaenoyl-CoA + Oxygen <=> (2E,6Z,9Z,12Z,15Z,18Z)-Tetracosahexaenoyl-CoA + Hydrogen peroxide (R07950, EC 1.3.3.6). Catalysed by acyl-CoA oxidase: SLIV_21455.
Palmitoyl-CoA => Hexadecanoic acid. Palmitoyl-CoA + H2O <=> CoA + Hexadecanoic acid (R01274, EC 3.1.2.20). Catalysed by acyl-CoA thioesterase II: SLIV_23810, SLIV_32035.
Octadecanoyl-[acyl-carrier protein] => Oleoyl-[acyl-carrier protein]. Octadecanoyl-[acyl-carrier protein] + 2 Reduced ferredoxin + Oxygen + 2 H+ <=> Oleoyl-[acyl-carrier protein] + 2 Oxidized ferredoxin + 2 H2O (R03370, EC 1.14.19.2). Catalysed by acyl-[acyl-carrier protein] desaturase: desA1 (SLIV_04925).
Stearoyl-CoA => Oleoyl-CoA. Stearoyl-CoA + 2 Ferrocytochrome b5 + Oxygen + 2 H+ <=> Oleoyl-CoA + 2 Ferricytochrome b5 + 2 H2O (R02222, EC 1.14.19.1). Catalysed by stearoyl-CoA desaturase (Delta-9 desaturase): SLIV_22040.
Palmitoyl-CoA => Palmitoleoyl-CoA. Palmitoyl-CoA + 2 Ferrocytochrome b5 + Oxygen + 2 H+ <=> Palmitoleoyl-CoA + 2 Ferricytochrome b5 + 2 H2O (R12173, EC 1.14.19.1). Catalysed by stearoyl-CoA desaturase (Delta-9 desaturase): SLIV_22040.
